Nucleotide metabolism > purines
Lotus japonicus, MapMan bin assignment (MapMan store resource 543)

Identifier: 6.1
Parent bin: Nucleotide metabolism
Child terms with annotated genes: Nucleotide metabolism > purines > ribonucleotide (RN) anabolism (13); Nucleotide metabolism > purines > GMP biosynthesis (6); Nucleotide metabolism > purines > salvage pathway (5); Nucleotide metabolism > purines > phosphotransfers (9); Nucleotide metabolism > purines > catabolism (13); Nucleotide metabolism > purines > extracellular ATP (13)

Nucleotide metabolism > purines > ribonucleotide (RN) anabolism (13):
lotjagi1g1v0081500, lotjagi1g1v0140400, lotjagi1g1v0562400, lotjagi1g1v0649600, lotjagi1g1v0721600, lotjagi2g1v0405000, lotjagi3g1v0107300, lotjagi3g1v0515700, lotjagi4g1v0410200, lotjagi5g1v0211000, lotjagi5g1v0315300, lotjagi5g1v0354900, lotjagi6g1v0063600

Nucleotide metabolism > purines > GMP biosynthesis (6):
- lotjagi3g1v0194500
- lotjagi3g1v0440200
- lotjagi4g1v0181600
- lotjagi4g1v0353700
- lotjagi4g1v0426900
- lotjagi6g1v0296100

Nucleotide metabolism > purines > salvage pathway (5):
lotjagi1g1v0360900, lotjagi1g1v0382400, lotjagi1g1v0689800, lotjagi2g1v0425300, lotjagi5g1v0080200

Nucleotide metabolism > purines > phosphotransfers (9):
- lotjagi0g1v0000200
- lotjagi1g1v0236500
- lotjagi1g1v0622100
- lotjagi1g1v0694600
- lotjagi1g1v0720600
- lotjagi3g1v0555600
- lotjagi4g1v0223300
- lotjagi5g1v0329000
- lotjagi6g1v0300300

Nucleotide metabolism > purines > catabolism (13):
- lotjagi6g1v0333200
- lotjagi4g1v0194600
- lotjagi6g1v0244500
- lotjagi3g1v0260800
- lotjagi1g1v0419300
- lotjagi3g1v0288100
- lotjagi4g1v0317000
- lotjagi2g1v0062700
- lotjagi1g1v0677200
- lotjagi5g1v0214600
- lotjagi6g1v0015500
- lotjagi5g1v0186900
- lotjagi6g1v0218000

Nucleotide metabolism > purines > extracellular ATP (13):
- lotjagi1g1v0234500
- lotjagi1g1v0309100
- lotjagi1g1v0454500
- lotjagi2g1v0303300
- lotjagi3g1v0438700
- lotjagi3g1v0438800
- lotjagi3g1v0460100
- lotjagi4g1v0348000
- lotjagi4g1v0348200
- lotjagi6g1v0194400
- lotjagi6g1v0304000
- lotjagi6g1v0341200
- lotjagi6g1v0341300
